RNA processing > organelle machinery > pre-mRNA splicing > mitochondrial RNA splicing > group-II intron splicing > splicing factor (mPTH)
Quercus lobata, MapMan bin assignment (PLAZA 5.0)

Identifier: 16.11.4.2.1.9
Parent bin: RNA processing > organelle machinery > pre-mRNA splicing > mitochondrial RNA splicing > group-II intron splicing

Genes assigned to this bin (1):
- LOC115977425 (Peptidyl-tRNA hydrolase family protein)
